Organism: Brassica rapa
Source: MapMan bin assignment (PLAZA 5.0)

Genes assigned to this bin (5):
BraSC25t45873Z, BraSC58t46414Z, BraSC25t45842Z, BraA06t25426Z, BraSC58t46485Z

MapMan bin: Photosynthesis > photophosphorylation > chlororespiration > NADH dehydrogenase-like (NDH) complex > subcomplex A > component NdhK
Identifier: 1.1.8.1.2.4
Parent bin: Photosynthesis > photophosphorylation > chlororespiration > NADH dehydrogenase-like (NDH) complex > subcomplex A
